A KEGG organism pathway
Organism: Manis javanica (Malayan pangolin) (Eukaryotes > Animals > Mammals > Pholidota)
Derived from the reference map by orthology, which does not show that the pathway is active here.

## Interactions and regulation (reference wiring, genes placed by orthology)
* HRAS group (HRAS, 118967667 [HRAS], 140842982 [HRAS], 140843067 [HRAS]) activates BRAF group (BRAF, RAF1, ARAF, 108394305 [BRAF]).
* BRAF group activates MAP2K1/MAP2K2 by phosphorylation.
* MAP2K1/MAP2K2 activates MAPK3/MAPK1 by phosphorylation.
* MAPK3/MAPK1 activates RPS6KA5 by phosphorylation.
* FGFR3 acts indirectly on KRAS group (HRAS, KRAS, NRAS, 118967667 [HRAS], 140842982 [HRAS], 140843067 [HRAS]).
* KRAS group activates BRAF group.
* RASSF1 has lost its interaction with KRAS group.
* DAPK3 group (DAPK3, DAPK1, DAPK2, 108387302 [DAPK]) has lost its interaction with MAPK3/MAPK1.
* 118972765 [CDKN2A] has lost its interaction with MDM2.
* MDM2 inhibits TP53/118974052 [TP53].
* CDKN1A/118970122 [CDKN1A] has lost its interaction with the complex of CDK4 + CCND1.
* The complex of CDK4 + CCND1 phosphorylates RB1.
* 118972765 [CDKN2A] has lost its interaction with the complex of CDK4 + CCND1.
* E2F1/E2F2/E2F3 dissociates from RB1.
* EGF activates ERBB2 and EGFR/108406292 [EGFR].

## Genes
* MMP1 (108385449): interstitial collagenase [K01388; EC 3.4.24.7]
* MMP2 (108387896): 72 kDa type IV collagenase [K01398; EC 3.4.24.24]
* MMP9 (108392902): matrix metalloproteinase-9 [K01403; EC 3.4.24.35]
* CDK4 (108387631): cyclin-dependent kinase 4 [K02089; EC 2.7.11.22]
* HRAS (108408627): GTPase HRas isoform X1 [K02833]
* 118967667: GTPase HRas-like isoform X1 [K02833]
* 140842982: GTPase HRas [K02833]
* 140843067: GTPase HRas [K02833]
* EGF (108408073): LOW QUALITY PROTEIN: pro-epidermal growth factor [K04357]
* EGFR (108397962): epidermal growth factor receptor isoform X6 [K04361; EC 2.7.10.1]
* 108406292: epidermal growth factor receptor [K04361; EC 2.7.10.1]
* BRAF (108387830): serine/threonine-protein kinase B-raf isoform X1 [K04365; EC 2.7.11.1]
* 108394305: LOW QUALITY PROTEIN: serine/threonine-protein kinase B-raf-like [K04365; EC 2.7.11.1]
* RAF1 (108394341): RAF proto-oncogene serine/threonine-protein kinase isoform X1 [K04366; EC 2.7.11.1]
* MAP2K1 (108392139): dual specificity mitogen-activated protein kinase kinase 1 isoform X1 [K04368; EC 2.7.12.2]
* MAP2K2 (108385046): dual specificity mitogen-activated protein kinase kinase 2 isoform X3 [K04369; EC 2.7.12.2]
* MAPK3 (108398454): mitogen-activated protein kinase 3 [K04371; EC 2.7.11.24]
* MAPK1 (108400663): mitogen-activated protein kinase 1 isoform X1 [K04371; EC 2.7.11.24]
* MYC (108399996): myc proto-oncogene protein [K04377]
* RPS6KA5 (108401059): ribosomal protein S6 kinase alpha-5 isoform X2 [K04445; EC 2.7.11.1]
* TP53 (108404266): cellular tumor antigen p53 [K04451]
* 118974052: cellular tumor antigen p53 [K04451]
* CCND1 (108388480): G1/S-specific cyclin-D1 [K04503]
* ERBB2 (108390012): receptor tyrosine-protein kinase erbB-2 isoform X1 [K05083; EC 2.7.10.1]
* FGFR3 (108383914): fibroblast growth factor receptor 3 isoform X1 [K05094; EC 2.7.10.1]
* VEGFA (108407135): vascular endothelial growth factor A, long form [K05448]
* CDH1 (108404941): cadherin-1 isoform X1 [K05689]
* SRC (108401592): proto-oncogene tyrosine-protein kinase Src isoform X1 [K05704; EC 2.7.10.2]
* RB1 (108384777): retinoblastoma-associated protein isoform X1 [K06618]
* E2F3 (108401143): transcription factor E2F3 [K06620]
* 118972765: cyclin-dependent kinase inhibitor 2A [K06621]
* CDKN1A (108385913): cyclin-dependent kinase inhibitor 1 [K06625]
* 118970122: cyclin-dependent kinase inhibitor 1A [K06625]
* MDM2 (108394490): E3 ubiquitin-protein ligase Mdm2 isoform X1 [K06643; EC 2.3.2.27]
* KRAS (108395842): GTPase KRas isoform X1 [K07827]
* NRAS (108398047): GTPase NRas [K07828]
* HBEGF (108392132): proheparin-binding EGF-like growth factor [K08523]
* 108387302: LOW QUALITY PROTEIN: death-associated protein kinase 1 [K08803; EC 2.7.11.1]
* DAPK3 (108388881): death-associated protein kinase 3 [K08803; EC 2.7.11.1]
* DAPK1 (108388985): death-associated protein kinase 1 isoform X1 [K08803; EC 2.7.11.1]
* DAPK2 (108392801): death-associated protein kinase 2 isoform X2 [K08803; EC 2.7.11.1]
* ARAF (108398550): serine/threonine-protein kinase A-Raf isoform X2 [K08845; EC 2.7.11.1]
* E2F2 (108401353): transcription factor E2F2 [K09389]
* RASSF1 (108402875): ras association domain-containing protein 1 isoform X3 [K09850]
* 108398727: C-X-C motif chemokine 15-like [K10030]
* CXCL8 (108406440): interleukin-8 isoform X1 [K10030]
* THBS1 (108400147): thrombospondin-1 isoform X1 [K16857]
* E2F1 (108401113): transcription factor E2F1 [K17454]
* UPK3A (108400523): uroplakin-3a [K19520]

This pathway is Bladder cancer - Manis javanica (Malayan pangolin).
KEGG pathway mjv05219
Class: Human Diseases > Cancer: specific types
